A KEGG organism pathway
Organism: Neogale vison (American mink) (Eukaryotes > Animals > Mammals > Carnivora)
The steps and any description are KEGG's general ones. This genome's genes are matched to them by orthology.

Interactions and regulation (reference wiring, genes placed by orthology)
* IFNG binds IFNGR1/IFNGR2.
* IFNGR1/IFNGR2 binds JAK1/JAK2.
* JAK1/JAK2 activates STAT1 by phosphorylation.
* STAT1 activates CIITA.
* STAT1 induces expression of NOS2.
* CIITA induces expression of 122904655 [MHC2] group (122904655 [MHC2], 122904716 [MHC2], 122911007 [MHC2], 122911034 [MHC2], 122911086 [MHC2], 122911149 [MHC2], 122911160 [MHC2], 122911197 [MHC2], 122911212 [MHC2], 122911237 [MHC2], 122911244 [MHC2], 122911252 [MHC2], 122911259 [MHC2]).
* LY96 binds TLR4.
* TLR4 activates MYD88.
* MYD88 activates IRAK1/IRAK4.
* IRAK1/IRAK4 activates TRAF6.
* TRAF6 activates the complex of TAB1/TAB2 + MAP3K7.
* SOCS1 inhibits JAK1/JAK2 by binding.
* LAMC1 group (LAMC1, LAMB1, LAMA1, LAMA2, LAMA3, LAMA5, LAMA4, LAMB2, LAMB3, LAMB4, LAMC2, LAMC3) binds ITGA6/ITGB1.
* HSPA8 group (HSPA8, 122905415 [HSPA1_6_8], 122911515 [HSPA1_6_8], 122911522 [HSPA1_6_8]) binds TLR2.
* TLR2 activates MYD88.
* MAP3K7 activates MAP2K3/MAP2K6 and CHUK/IKBKB/IKBKG by phosphorylation.
* MAP3K7 indirectly activates MAPK10/MAPK8/MAPK9 and MAPK3/MAPK1 by phosphorylation.
* MAP2K3/MAP2K6 activates MAPK12 group (MAPK12, MAPK11, MAPK13, MAPK14) by phosphorylation.
* CHUK/IKBKB/IKBKG phosphorylates NFKBIA/NFKBIB.
* NFKBIA/NFKBIB dissociates from NFKB1/RELA.
* NFKB1/RELA induces expression of NOS2, IL12A/IL12B, TNF, BCL2/BCL2L1 and BIRC2 group (BIRC2, XIAP, BIRC7, 122912258 [BIRC2_3]).
* BIRC2 group inhibits CASP9 and CASP3.
* CASP9 activates CASP3.
* TNF binds TNFRSF1A.
* TNFRSF1A indirectly activates CASP8.
* CASP8 activates CASP3.
* CD40LG binds CD40.
* CD40 indirectly induces expression of IL12A/IL12B.
* GNAI3 group (GNAI3, GNAI1, GNAI2, GNAO1) indirectly activates PIK3CG/PIK3R6/PIK3R5.
* PIK3CG/PIK3R6/PIK3R5 activates PDPK1 via Phosphatidylinositol-3,4,5-trisphosphate.
* PDPK1 activates AKT1/AKT2/AKT3 by phosphorylation.
* AKT1/AKT2/AKT3 inhibits BAD by phosphorylation.
* 122902631 [CYC]/122902991 [CYC]/122904917 [CYC] activates CASP9.
* PPIF activates 122909492 [CCR5].
* 122909492 [CCR5] activates GNAI3 group.
* GNAI3 group indirectly induces expression of IL12A/IL12B.
* ALOX5 is linked to Lipoxin A4 (relation type not given).
* IL10 binds IL10RA/IL10RB.
* IL10RA/IL10RB binds JAK1/TYK2.
* JAK1/TYK2 activates STAT3 by phosphorylation.
* STAT3 indirectly represses expression of IL12A/IL12B.

Genes
* ALOX5 (122900884): polyunsaturated fatty acid 5-lipoxygenase [K00461; EC 1.13.11.34]
* BAD (122913061): bcl2-associated agonist of cell death [K02158]
* BCL2 (122902835): apoptosis regulator Bcl-2 isoform X1 [K02161]
* CASP3 (122889990): caspase-3 [K02187; EC 3.4.22.56]
* NFKB1 (122889330): nuclear factor NF-kappa-B p105 subunit isoform X1 [K02580]
* NFKBIB (122911650): NF-kappa-B inhibitor beta isoform X1 [K02581]
* TNF (122899945): tumor necrosis factor isoform X1 [K03156]
* TNFRSF1A (122892505): tumor necrosis factor receptor superfamily member 1A [K03158]
* CD40 (122915550): tumor necrosis factor receptor superfamily member 5 isoform X1 [K03160]
* CD40LG (122897035): CD40 ligand [K03161]
* TRAF6 (122912847): TNF receptor-associated factor 6 [K03175; EC 2.3.2.27]
* 122905415: heat shock cognate 71 kDa protein-like [K03283]
* 122911515: heat shock 70 kDa protein 1 [K03283]
* 122911522: heat shock 70 kDa protein 1-like [K03283]
* HSPA8 (122912388): heat shock cognate 71 kDa protein [K03283]
* 122909492: C-C chemokine receptor type 5 [K04180]
* MAPK3 (122895342): mitogen-activated protein kinase 3 [K04371; EC 2.7.11.24]
* MAPK1 (122903200): mitogen-activated protein kinase 1 [K04371; EC 2.7.11.24]
* CASP8 (122902190): caspase-8 isoform X1 [K04398; EC 3.4.22.61]
* CASP9 (122899479): caspase-9 isoform X1 [K04399; EC 3.4.22.62]
* TAB1 (122891933): TGF-beta-activated kinase 1 and MAP3K7-binding protein 1 isoform X1 [K04403]
* TAB2 (122905565): TGF-beta-activated kinase 1 and MAP3K7-binding protein 2 [K04404]
* MAP3K7 (122904521): mitogen-activated protein kinase kinase kinase 7 isoform X1 [K04427; EC 2.7.11.25]
* MAP2K3 (122906843): dual specificity mitogen-activated protein kinase kinase 3 [K04432; EC 2.7.12.2]
* MAP2K6 (122906041): dual specificity mitogen-activated protein kinase kinase 6 isoform X1 [K04433; EC 2.7.12.2]
* MAPK10 (122889452): mitogen-activated protein kinase 10 isoform X1 [K04440; EC 2.7.11.24]
* MAPK8 (122900866): mitogen-activated protein kinase 8 isoform X1 [K04440; EC 2.7.11.24]
* MAPK9 (122915651): mitogen-activated protein kinase 9 isoform X1 [K04440; EC 2.7.11.24]
* MAPK12 (122891909): mitogen-activated protein kinase 12 isoform X1 [K04441; EC 2.7.11.24]
* MAPK11 (122891975): mitogen-activated protein kinase 11 [K04441; EC 2.7.11.24]
* MAPK13 (122910068): mitogen-activated protein kinase 13 isoform X1 [K04441; EC 2.7.11.24]
* MAPK14 (122910086): mitogen-activated protein kinase 14 isoform X1 [K04441; EC 2.7.11.24]
* JAK2 (122917753): tyrosine-protein kinase JAK2 [K04447; EC 2.7.10.2]
* AKT1 (122894172): RAC-alpha serine/threonine-protein kinase [K04456; EC 2.7.11.1]
* AKT2 (122912036): RAC-beta serine/threonine-protein kinase isoform X1 [K04456; EC 2.7.11.1]
* AKT3 (122918524): RAC-gamma serine/threonine-protein kinase isoform X1 [K04456; EC 2.7.11.1]
* CHUK (122901015): inhibitor of nuclear factor kappa-B kinase subunit alpha isoform X1 [K04467; EC 2.7.11.10]
* GNAO1 (122911436): guanine nucleotide-binding protein G(o) subunit alpha isoform X1 [K04534]
* BCL2L1 (122916174): bcl-2-like protein 1 isoform X1 [K04570]
* GNAI3 (122900295): guanine nucleotide-binding protein G(i) subunit alpha-3 [K04630]
* GNAI1 (122904758): guanine nucleotide-binding protein G(i) subunit alpha-1 isoform X1 [K04630]
* GNAI2 (122909406): guanine nucleotide-binding protein G(i) subunit alpha-2 [K04630]
* IFNG (122891375): interferon gamma [K04687]
* STAT3 (122906196): signal transducer and activator of transcription 3 isoform X1 [K04692]
* SOCS1 (122895378): suppressor of cytokine signaling 1 [K04694]
* XIAP (122896474): E3 ubiquitin-protein ligase XIAP [K04725; EC 2.3.2.27]
* MYD88 (122909079): myeloid differentiation primary response protein MyD88 isoform X1 [K04729]
* IRAK1 (122896442): interleukin-1 receptor-associated kinase 1 [K04730; EC 2.7.11.1]
* IRAK4 (122891544): interleukin-1 receptor-associated kinase 4 isoform X1 [K04733; EC 2.7.11.1]
* NFKBIA (122893621): NF-kappa-B inhibitor alpha [K04734]
* RELA (122913121): transcription factor p65 [K04735]
* IFNGR1 (122906241): interferon gamma receptor 1 [K05132]
* IFNGR2 (122908329): interferon gamma receptor 2 isoform X1 [K05133]
* IL10RA (122912323): interleukin 10 receptor alpha [K05134]
* IL10RB (122908331): interleukin 10 receptor beta [K05135]
* LY96 (122903936): lymphocyte antigen 96 isoform X1 [K05400]
* IL12A (122910459): interleukin-12 subunit alpha [K05406]
* IL12B (122901988): interleukin-12 subunit beta [K05425]
* IL10 (122918166): interleukin-10 [K05443]
* LAMC1 (122918605): laminin subunit gamma-1 [K05635]
* LAMB1 (122904695): laminin subunit beta-1 [K05636]
* LAMA1 (122903025): laminin subunit alpha-1 [K05637]
* LAMA2 (122906782): laminin subunit alpha-2 isoform X1 [K05637]
* ITGB1 (122892401): integrin beta-1 [K05719]
* LAMA3 (122902977): laminin subunit alpha-3 isoform X1 [K06240]
* LAMA5 (122915910): laminin subunit alpha-5 [K06240]
* LAMA4 (122903425): laminin subunit alpha-4 isoform X1 [K06241]
* LAMB2 (122909436): laminin subunit beta-2 [K06243]
* LAMB3 (122918721): laminin subunit beta-3 [K06244]
* LAMB4 (122904697): laminin subunit beta-4 [K06245]
* LAMC2 (122918607): laminin subunit gamma-2 [K06246]
* LAMC3 (122917156): laminin subunit gamma-3 [K06247]
* PDPK1 (122895932): 3-phosphoinositide-dependent protein kinase 1 [K06276; EC 2.7.11.1]
* ITGA6 (122902595): integrin alpha-6 isoform X1 [K06485]
* 122904655: MHC class II antigen [K06752]
* 122904716: MHC class II antigen [K06752]
* 122911007: MHC class II antigen [K06752]
* 122911034: MHC class II antigen [K06752]
* 122911086: MHC class II antigen [K06752]
* 122911149: MHC class II antigen [K06752]
* 122911160: MHC class II antigen [K06752]
* 122911197: MHC class II antigen [K06752]
* 122911212: MHC class II antigen [K06752]
* 122911237: MHC class II antigen [K06752]
* 122911244: MHC class II antigen [K06752]
* 122911252: MHC class II antigen [K06752]
* 122911259: MHC class II antigen [K06752]
* IKBKB (122889856): inhibitor of nuclear factor kappa-B kinase subunit beta isoform X1 [K07209; EC 2.7.11.10]
* IKBKG (122897563): NF-kappa-B essential modulator isoform X1 [K07210]
* CIITA (122895727): MHC class II transactivator isoform X1 [K08060; EC 2.7.11.1]
* 122902631: cytochrome c [K08738]
* 122902991: cytochrome c [K08738]
* 122904917: cytochrome c [K08738]
* PPIF (122900832): peptidyl-prolyl cis-trans isomerase F, mitochondrial [K09565; EC 5.2.1.8]
* TLR2 (122889469): toll-like receptor 2 [K10159]
* TLR4 (122917312): toll-like receptor 4 [K10160]
* JAK1 (122900048): tyrosine-protein kinase JAK1 [K11217; EC 2.7.10.2]
* TYK2 (122909735): non-receptor tyrosine-protein kinase TYK2 [K11219; EC 2.7.10.2]
* STAT1 (122902129): signal transducer and activator of transcription 1-alpha/beta [K11220]
* LDLR (122909717): low-density lipoprotein receptor [K12473]
* NOS2 (122907665): nitric oxide synthase, inducible [K13241; EC 1.14.13.39]
* TGFB1 (122912064): transforming growth factor beta-1 proprotein isoform X1 [K13375]
* TGFB2 (122918428): transforming growth factor beta-2 proprotein isoform X1 [K13376]
* TGFB3 (122893231): transforming growth factor beta-3 proprotein [K13377]
* BIRC2 (122912257): baculoviral IAP repeat-containing protein 2 isoform X1 [K16060]
* 122912258: baculoviral IAP repeat-containing protein 2/3 [K16060]
* BIRC7 (122915519): baculoviral IAP repeat-containing protein 7 [K16061]
* PIK3CG (122904709): phosphatidylinositol 4,5-bisphosphate 3-kinase catalytic subunit gamma isoform [K21289; EC 2.7.1.153]
* PIK3R6 (122906749): phosphoinositide 3-kinase regulatory subunit 6 isoform X1 [K21290]
* PIK3R5 (122906750): phosphoinositide 3-kinase regulatory subunit 5 isoform X1 [K21290]

This pathway is Toxoplasmosis - Neogale vison (American mink).
KEGG pathway nvs05145
Class: Human Diseases > Infectious disease: parasitic

Toxoplasma gondii is an obligate intracellular parasite that is prevalent worldwide. The tachyzoite form acquired by oral ingestion downmodulates proinflammatory signaling pathways via various mechanisms. During early infection, nuclear translocation of NFkB is temporally blocked and p38 MAPK phosphorylation is prevented, suppressing IL-12 production. Another pathway for IL-12 induction occurs through CCR5 dependent pathway, but parasitic induction of an eicosanoid LXA4 contributes to the downregulation of IL-12. Direct activation of STAT3 by the parasite enhance anti-inflammatory function of IL-10 and TGF beta. T. gondii can cause lifelong chronic infection by establishing an anti-apoptotic environment through induction of bcl-2 or IAPs and by redirecting LDL-mediated cholesterol transport to scavenge nutrients from the host.
